One subsystem of Oribacterium_sp._NK2B42_[OrispNK2B42_FD]-draft (thh32/MiMiC2), a genome-scale metabolic model of Oribacterium sp. NK2B42: 14 reactions and 4 genes.

1. cellobiose glucohydrolase, EC 3.2.1.21
   H2O + CELB → 2 beta-D-Glucose  (cytosol)
   Genes: scaffold00002_175439_176845 or scaffold00009_32525_31092 or scaffold00019_43705_42263 or scaffold00027_16045_14624

2. cellobiose glucohydrolase, EC 3.2.1.21
   H2O + CELB → 2 D-Glucose  (cytosol)
   Genes: scaffold00002_175439_176845 or scaffold00009_32525_31092 or scaffold00019_43705_42263 or scaffold00027_16045_14624

3. beta-glucosidase (methyl-alpha-D-glucoside), EC 3.2.1.21
   H2O + alpha-Methyl-D-glucoside ⇌ D-Glucose + Methanol  (cytosol)
   Genes: scaffold00002_175439_176845 or scaffold00009_32525_31092 or scaffold00019_43705_42263 or scaffold00027_16045_14624

4. beta-glucosidase, EC 3.2.1.21
   H2O + beta-Methylglucoside ⇌ D-Glucose + Methanol  (cytosol)
   Genes: scaffold00002_175439_176845 or scaffold00009_32525_31092 or scaffold00019_43705_42263 or scaffold00027_16045_14624

5. beta-D-Glucosyl-2-coumarinate glucohydrolase, EC 3.2.1.21
   H2O + beta-D-Glucosyl-2-coumarinate → D-Glucose + 2-Coumarinate  (cytosol)
   Genes: scaffold00002_175439_176845 or scaffold00009_32525_31092 or scaffold00019_43705_42263 or scaffold00027_16045_14624

6. D-Glucoside glucohydrolase, EC 3.2.1.21
   H2O + D-Glucoside → D-Glucose + ROH  (cytosol)
   Genes: scaffold00002_175439_176845 or scaffold00009_32525_31092 or scaffold00019_43705_42263 or scaffold00027_16045_14624

7. Cyanoglycoside glucohydrolase, EC 3.2.1.21
   H2O + Cyanoglycoside → D-Glucose + Cyanohydrin  (cytosol)
   Genes: scaffold00002_175439_176845 or scaffold00009_32525_31092 or scaffold00019_43705_42263 or scaffold00027_16045_14624
   KEGG R04949; MetaNetX MNXR109242

8. cellobiose glucohydrolase, EC 3.2.1.21
   H2O + beta-Cellobiose → 2 beta-D-Glucose  (cytosol)
   Genes: scaffold00002_175439_176845 or scaffold00009_32525_31092 or scaffold00019_43705_42263 or scaffold00027_16045_14624

9. cellobiose glucohydrolase, EC 3.2.1.21
   H2O + alpha-Cellobiose → 2 ALPHA-D-GLUCOSE  (cytosol)
   Genes: scaffold00002_175439_176845 or scaffold00009_32525_31092 or scaffold00019_43705_42263 or scaffold00027_16045_14624

10. Cyanoglycoside glucohydrolase, EC 3.2.1.21
   H2O + Cyanoglycoside → beta-D-Glucose + Cyanohydrin  (cytosol)
   Genes: scaffold00002_175439_176845 or scaffold00009_32525_31092 or scaffold00019_43705_42263 or scaffold00027_16045_14624

11. Cyanoglycoside glucohydrolase, EC 3.2.1.21
   H2O + Cyanoglycoside → Cyanohydrin + ALPHA-D-GLUCOSE  (cytosol)
   Genes: scaffold00002_175439_176845 or scaffold00009_32525_31092 or scaffold00019_43705_42263 or scaffold00027_16045_14624

12. beta-D-Glucosyl-2-coumarinate glucohydrolase, EC 3.2.1.21
   H2O + beta-D-Glucosyl-2-coumarinate → beta-D-Glucose + 2-Coumarinate  (cytosol)
   Genes: scaffold00002_175439_176845 or scaffold00009_32525_31092 or scaffold00019_43705_42263 or scaffold00027_16045_14624

13. beta-D-Glucosyl-2-coumarinate glucohydrolase, EC 3.2.1.21
   H2O + beta-D-Glucosyl-2-coumarinate → 2-Coumarinate + ALPHA-D-GLUCOSE  (cytosol)
   Genes: scaffold00002_175439_176845 or scaffold00009_32525_31092 or scaffold00019_43705_42263 or scaffold00027_16045_14624

14. 1,4-beta-D-Glucan glucohydrolase, EC 3.2.1.21
   H2O + Cellulose → beta-D-Glucose  (cytosol)
   Genes: scaffold00002_175439_176845 or scaffold00009_32525_31092 or scaffold00019_43705_42263 or scaffold00027_16045_14624

Genes: scaffold00002_175439_176845, scaffold00009_32525_31092, scaffold00019_43705_42263, scaffold00027_16045_14624

Subsystem: linamarin degradation